One subsystem of EMBL GEMs Bdellovibrio exovorus JSS, a genome-scale metabolic model of Bdellovibrio exovorus JSS: 87 reactions and 45 genes.
The model file names no subsystems; reactions are grouped by the subsystem or pathway that their identifiers have in BiGG, VMH, KEGG or MetaCyc, so a group may be only a fragment of its pathway.

reaction | equation | compartment | EC | gene rule | PMID
Adenylate kinase | AMP + ATP <=> 2 ADP | cytosol | 2.7.4.3 | WP_015470597.1 | -
Adentylate kinase (GTP) | AMP + GTP <=> ADP + GDP | cytosol | 2.7.4.4 | WP_015470244.1 or WP_015470597.1 | -
AMP nucleosidase | AMP + H2O => Adenine + Alpha-D-Ribose 5-phosphate | cytosol | 3.2.2.4 | WP_015469744.1 | -
Adenine phosphoribosyltransferase | Adenine + 5-Phospho-alpha-D-ribose 1-diphosphate => AMP + Diphosphate | cytosol | 2.4.2.8 | WP_015469448.1 | -
Purine-nucleoside phosphorylase (Adenosine) | Adenosine + Phosphate <=> Adenine + Alpha-D-Ribose 1-phosphate | cytosol | 2.4.2.1 | WP_015471264.1 | -
Purine-nucleoside phosphorylase (Deoxyadenosine) | Deoxyadenosine + Phosphate <=> 2-Deoxy-D-ribose 1-phosphate + Adenine | cytosol | 2.4.2.1 | WP_015471264.1 | -
Deoxyuridine phosphorylase | Deoxyuridine + Phosphate <=> 2-Deoxy-D-ribose 1-phosphate + Uracil | cytosol | 2.4.2.4 | WP_015471263.1 or WP_015471264.1 | -
Purine-nucleoside phosphorylase (Deoxyguanosine) | Deoxyguanosine + Phosphate <=> 2-Deoxy-D-ribose 1-phosphate + Guanine | cytosol | 2.4.2.4 | WP_015471264.1 | -
Purine-nucleoside phosphorylase (Deoxyinosine) | Deoxyinosine + Phosphate <=> 2-Deoxy-D-ribose 1-phosphate + Hypoxanthine | cytosol | 2.4.2.4 | WP_015471264.1 | -
Thymidine phosphorylase | Phosphate + Thymidine <=> 2-Deoxy-D-ribose 1-phosphate + Thymine | cytosol | 2.4.2.4 | WP_015471263.1 | -
Hypoxanthine phosphoribosyltransferase (Hypoxanthine) | Hypoxanthine + 5-Phospho-alpha-D-ribose 1-diphosphate => IMP + Diphosphate | cytosol | 2.4.2.8 | WP_015470740.1 | -
5'-nucleotidase (IMP) | H2O + IMP => Inosine + Phosphate | cytosol | 3.1.3.5 | WP_015470964.1 | -
Purine-nucleoside phosphorylase (Inosine) | Inosine + Phosphate <=> Hypoxanthine + Alpha-D-Ribose 1-phosphate | cytosol | 2.4.2.15 | WP_015471264.1 | -
Purine-nucleoside phosphorylase (Guanosine) | Guanosine + Phosphate <=> Guanine + Alpha-D-Ribose 1-phosphate | cytosol | 2.4.2.15 | WP_015471264.1 | -
Guanine phosphoribosyltransferase | Guanine + 5-Phospho-alpha-D-ribose 1-diphosphate => GMP + Diphosphate | cytosol | 2.4.2.8 | WP_015469448.1 or WP_015470740.1 | -
Guanylate kinase (GMP:ATP) | ATP + GMP <=> ADP + GDP | cytosol | 2.7.4.8 | WP_015470244.1 | -
Purine-nucleoside phosphorylase (Xanthosine) | Phosphate + Xanthosine <=> Alpha-D-Ribose 1-phosphate + Xanthine | cytosol | 2.4.2.1 | WP_015471264.1 | -
Pyrimidine-nucleoside phosphorylase (uracil) | Phosphate + Uridine <=> Alpha-D-Ribose 1-phosphate + Uracil | cytosol | 2.4.2.3 | WP_015471263.1 | -
Uracil phosphoribosyltransferase | 5-Phospho-alpha-D-ribose 1-diphosphate + Uracil => Diphosphate + UMP | cytosol | 2.4.2.9 | WP_015470455.1 | -
5'-nucleotidase (UMP) | H2O + UMP => Phosphate + Uridine | cytosol | 3.1.3.5 | WP_015469908.1 or WP_015470964.1 | -
Uridine kinase  ATPUridine | ATP + Uridine => ADP + H+ + UMP | cytosol | 2.7.1.48 | WP_015470454.1 | -
UMP kinase | ATP + UMP <=> ADP + UDP | cytosol | 2.7.4.4 | WP_015468844.1 or WP_015469544.1 | -
Uridine kinase (GTP:Uridine) | GTP + Uridine => GDP + H+ + UMP | cytosol | 2.7.1.48 | WP_015470454.1 | -
Xanthine phosphoribosyltransferase | 5-Phospho-alpha-D-ribose 1-diphosphate + Xanthine => Diphosphate + Xanthosine 5'-phosphate | cytosol | 2.4.2.8 | - | -
5'-nucleotidase (XMP) | H2O + Xanthosine 5'-phosphate => Phosphate + Xanthosine | cytosol | 3.1.3.5 | WP_015470964.1 | -
Ap4A synthetase | 2 ATP + H+ => P1,P4-Bis(5'-adenosyl) tetraphosphate + Diphosphate | cytosol | 2.7.7 | WP_015469728.1 | -
Ap4A hydrolase | P1,P4-Bis(5'-adenosyl) tetraphosphate + H2O => 2 ADP + 2 H+ | cytosol | 3.6.1.41 | WP_015469547.1 | -
ATP amine hydrolysis (spontaneous) | ATP + H+ + H2O => ITP + Ammonium | cytosol | 3.5.4.18 | none (spontaneous) | -
Adentylate kinase (ITP) | AMP + ITP <=> ADP + IDP | cytosol | - | WP_015470597.1 | -
Nucleoside triphosphate pyrophosphorylase (itp) | H2O + ITP => H+ + IMP + Diphosphate | cytosol | 3.6.1.8 | WP_015469610.1 or WP_015470506.1 | -
Cytosine deaminase | Cytosine + H+ + H2O => Ammonium + Uracil | cytosol | 3.5.4.1 | WP_015469124.1 | -
Cytidylate kinase (CMP) | ATP + CMP <=> ADP + CDP | cytosol | 2.7.4.25 | WP_015468844.1 or WP_015469544.1 | -
Nucleoside-diphosphate kinase (ATP:CDP) | ATP + CDP <=> ADP + CTP | cytosol | 2.7.4.6 | WP_015471219.1 | -
Nucleoside triphosphate pyrophosphorylase (ctp) | CTP + H2O => CMP + H+ + Diphosphate | cytosol | 3.6.1.8 | WP_015469383.1 or WP_015469610.1 or WP_015470121.1 | -
Pyruvate kinase(4) | CDP + H+ + Phosphoenolpyruvate => CTP + Pyruvate | cytosol | 2.7.1.40 | WP_015469977.1 | -
Ribonucleoside-diphosphate reductase (CDP) | CDP + Reduced thioredoxin => DCDP + H2O + Oxidized thioredoxin | cytosol | 1.17.4.1 | WP_015469684.1 or WP_015470402.1 or (WP_015470039.1 and WP_015470040.1) | -
Cytidylate kinase (dCMP) | ATP + DCMP <=> ADP + DCDP | cytosol | 2.7.4.25 | WP_015468844.1 or WP_015469544.1 | -
Nucleoside-diphosphate kinase (ATP:dCDP) | ATP + DCDP <=> ADP + DCTP | cytosol | 2.7.4.6 | WP_015471219.1 | -
DCTP deaminase | DCTP + H+ + H2O => DUTP + Ammonium | cytosol | 3.5.4.13 | WP_015469703.1 | -
DUTP diphosphatase | DUTP + H2O => DUMP + H+ + Diphosphate | cytosol | 3.6.1.23 | WP_015469610.1 or WP_015470252.1 | -
5'-nucleotidase (dUMP) | DUMP + H2O => Deoxyuridine + Phosphate | cytosol | 3.1.3.89 | WP_015469908.1 or WP_015470964.1 | -
Deoxyuridine kinase (ATP:Deoxyuridine) | ATP + Deoxyuridine => ADP + DUMP + H+ | cytosol | 2.7.1.21 | WP_015470865.1 | -
Thymidylate synthase | DUMP + 5,10-Methylenetetrahydrofolate => 7,8-Dihydrofolate + DTMP | cytosol | 2.1.1.45 | WP_015469897.1 or WP_015470741.1 | -
DTMP kinase | ATP + DTMP <=> ADP + DTDP | cytosol | 2.7.4.9 | WP_015469534.1 | -
Nucleoside-diphosphate kinase (ATP:dTDP) | ATP + DTDP <=> ADP + DTTP | cytosol | 2.7.4.6 | WP_015471219.1 | -
Nucleoside triphosphate pyrophosphorylase (dttp) | DTTP + H2O => DTMP + H+ + Diphosphate | cytosol | 3.6.1.19 | WP_015469610.1 | -
5'-nucleotidase (dTMP) | DTMP + H2O => Phosphate + Thymidine | cytosol | 3.1.3.89 | WP_015469908.1 or WP_015470964.1 | -
Thymidine kinase (ATP:thymidine) | ATP + Thymidine => ADP + DTMP + H+ | cytosol | 2.7.1.21 | WP_015470865.1 | -
Uridylate kinase (dUMP) | ATP + DUMP <=> ADP + DUDP | cytosol | 2.7.4.9 | WP_015468844.1 or WP_015469544.1 | -
Nucleoside-diphosphate kinase (ATP:dUDP) | ATP + DUDP <=> ADP + DUTP | cytosol | 2.7.4.6 | WP_015471219.1 | -
Nucleoside triphosphate pyrophosphorylase (dctp) | DCTP + H2O => DCMP + H+ + Diphosphate | cytosol | 3.6.1.65 | WP_015469383.1 or WP_015469610.1 or WP_015470121.1 | -
5'-nucleotidase (dCMP) | DCMP + H2O => Deoxycytidine + Phosphate | cytosol | 3.1.3.89 | WP_015470964.1 | -
Deoxycytidine deaminase | Deoxycytidine + H+ + H2O => Deoxyuridine + Ammonium | cytosol | 3.5.4.5 | WP_015469690.1 | -
Diguanylate cyclase | 2 GTP => 2 Diphosphate + Cyclic diguanosine monophosphate | cytosol | - | WP_015469143.1 or WP_015469145.1 or WP_015469639.1 or WP_015469819.1 or WP_015469911.1 or WP_015469919.1 or WP_015470682.1 or WP_015470936.1 | -
GTP amine hydrolysis (spontaneous) | GTP + H+ + H2O => Ammonium + XTP | cytosol | - | none (spontaneous) | -
Nucleoside triphosphate pyrophosphorylase (xtp) | H2O + XTP => H+ + Diphosphate + Xanthosine 5'-phosphate | cytosol | 3.6.1.66 | WP_015470506.1 | -
Linear diguanylate phosphodiesterase | H2O + 5-Phosphoguanylyl(3->5)guanosine => 2 GMP + H+ | cytosol | - | - | -
Nucleoside-diphosphate kinase (ATP:GDP) | ATP + GDP <=> ADP + GTP | cytosol | 2.7.4.6 | WP_015471219.1 | -
Nucleoside-diphosphate kinase (ATP:UDP) | ATP + UDP <=> ADP + UTP | cytosol | 2.7.4.6 | WP_015471219.1 | -
Nucleoside triphosphate pyrophosphorylase (utp) | H2O + UTP => H+ + Diphosphate + UMP | cytosol | 3.6.1.8 | WP_015469610.1 | -
Nicotinate-nucleotide adenylyltransferase | ATP + H+ + Nicotinate D-ribonucleotide <=> Deamino-NAD+ + Diphosphate | cytosol | 2.7.7.18 | WP_015471236.1 | -
5'-nucleotidase (CMP) | CMP + H2O => Cytidine + Phosphate | cytosol | 3.1.3.91 | WP_015470964.1 | -
Cytidine deaminase | Cytidine + H+ + H2O => Ammonium + Uridine | cytosol | 3.5.4.5 | WP_015469690.1 | -
ATP:cytidine 5'-phosphotransferase | ATP + Cytidine => ADP + CMP + H+ | cytosol | 2.7.1.48 | WP_015470454.1 | -
Cytidine kinase (GTP) | Cytidine + GTP => CMP + GDP + H+ | cytosol | 2.7.1.48 | WP_015470454.1 | -
5'-nucleotidase (AMP) | AMP + H2O => Adenosine + Phosphate | cytosol | 3.1.3.5 | WP_015470964.1 | -
Adenosine deaminase | Adenosine + H+ + H2O => Inosine + Ammonium | cytosol | 3.5.4.4 | WP_083860470.1 | -
Adenosine kinase | Adenosine + ATP => ADP + AMP + H+ | cytosol | 2.7.1.74 | WP_015469391.1 or WP_015470597.1 | -
Nucleoside triphosphate pyrophosphorylase (gtp) | GTP + H2O => GMP + H+ + Diphosphate | cytosol | 3.6.1.8 | WP_015469383.1 or WP_015469610.1 | -
Nucleoside triphosphate pyrophosphorylase (atp) | ATP + H2O => AMP + H+ + Diphosphate | cytosol | 3.6.1.8 | WP_015469610.1 | -
Pyruvate kinase(2) | H+ + Phosphoenolpyruvate + UDP => Pyruvate + UTP | cytosol | 2.7.1.40 | WP_015469977.1 | -
Pyruvate kinase(3) | GDP + H+ + Phosphoenolpyruvate => GTP + Pyruvate | cytosol | 2.7.1.40 | WP_015469977.1 | -
Ribonucleoside-diphosphate reductase (ADP) | ADP + Reduced thioredoxin => DADP + H2O + Oxidized thioredoxin | cytosol | 1.17.4.1 | WP_015469684.1 or WP_015470402.1 or (WP_015470039.1 and WP_015470040.1) | -
Deoxyadenylate kinase | ATP + DAMP <=> ADP + DADP | cytosol | 2.7.4.3 | WP_015469784.1 or WP_015470597.1 | -
Nucleoside-diphosphate kinase (ATP:dADP) | ATP + DADP <=> ADP + DATP | cytosol | 2.7.4.6 | WP_015471219.1 | -
DATP amine hydrolysis (spontaneous) | DATP + H+ + H2O => DITP + Ammonium | cytosol | - | none (spontaneous) | -
Nucleoside triphosphate pyrophosphorylase (ditp) | DITP + H2O => DIMP + H+ + Diphosphate | cytosol | 3.6.1.66 | WP_015469610.1 or WP_015470506.1 | -
5'-nucleotidase (dIMP) | DIMP + H2O => Deoxyinosine + Phosphate | cytosol | - | - | -
Nucleoside triphosphate pyrophosphorylase (datp) | DATP + H2O => DAMP + H+ + Diphosphate | cytosol | 3.6.1.19 | WP_015469610.1 | -
5'-nucleotidase (dAMP) | DAMP + H2O => Deoxyadenosine + Phosphate | cytosol | 3.1.3.89 | WP_015470964.1 | -
Deoxyadenosine deaminase | Deoxyadenosine + H+ + H2O => Deoxyinosine + Ammonium | cytosol | 3.5.4.4 | WP_083860470.1 | -
Ribonucleoside-diphosphate reductase (GDP) | GDP + Reduced thioredoxin => DGDP + H2O + Oxidized thioredoxin | cytosol | 1.17.4.1 | WP_015469684.1 or WP_015470402.1 or (WP_015470039.1 and WP_015470040.1) | -
Deoxyguanylate kinase (dGMP:ATP) | ATP + DGMP <=> ADP + DGDP | cytosol | 2.7.4.8 | WP_015470244.1 | -
Nucleoside-diphosphate kinase (ATP:dGDP) | ATP + DGDP <=> ADP + DGTP | cytosol | 2.7.4.6 | WP_015471219.1 | -
Nucleoside triphosphate pyrophosphorylase (dgtp) | DGTP + H2O => DGMP + H+ + Diphosphate | cytosol | 3.6.1.19 | WP_015469383.1 or WP_015469610.1 | -
5'-nucleotidase (dGMP) | DGMP + H2O => Deoxyguanosine + Phosphate | cytosol | 3.1.3.89 | WP_015470964.1 | -
Ribonucleoside-diphosphate reductase (UDP) | Reduced thioredoxin + UDP => DUDP + H2O + Oxidized thioredoxin | cytosol | 1.17.4.1 | WP_015469684.1 or WP_015470402.1 or (WP_015470039.1 and WP_015470040.1) | -

Genes: WP_083860470.1, WP_015470597.1, WP_015470244.1, WP_015469391.1, WP_015469448.1, WP_015469744.1, WP_015469547.1, WP_015469728.1, WP_015469124.1, WP_015469690.1, WP_015470454.1, WP_015468844.1, WP_015469544.1, WP_015469784.1, WP_015469703.1, WP_015469143.1, WP_015469145.1, WP_015469639.1, WP_015469819.1, WP_015469911.1, WP_015469919.1, WP_015470682.1, WP_015470936.1, WP_015469534.1, WP_015470865.1, WP_015471263.1, WP_015471264.1, WP_015469610.1, WP_015470252.1, WP_015470740.1, WP_015471219.1, WP_015471236.1, WP_015469908.1, WP_015470964.1, WP_015469383.1, WP_015470506.1, WP_015470121.1, WP_015469977.1, WP_015469684.1, WP_015470402.1, WP_015470039.1, WP_015470040.1, WP_015469897.1, WP_015470741.1, WP_015470455.1

Subsystem: Nucleotide Salvage Pathway